EMBL GEMs Agrobacterium albertimagni AOL15: Transport, Inner Membrane
Organism: Agrobacterium albertimagni AOL15
139 reactions and 115 genes.
The model file names no subsystems; reactions are grouped by the subsystem or pathway that their identifiers have in BiGG, VMH, KEGG or MetaCyc, so a group may be only a fragment of its pathway.

1. 1,2 diacylglycerol transport via flipping (periplasm to cytoplasm, n-C16:1)
   1,2-Diacyl-sn-glycerol (dihexadec-9-enoyl, n-C16:1) [periplasm] → 1,2-Diacyl-sn-glycerol (dihexadec-9-enoyl, n-C16:1) [cytosol]

2. 1,2 diacylglycerol transport via flipping (periplasm to cytoplasm, n-C18:1)
   1,2-Diacyl-sn-glycerol (dioctadec-11-enoyl, n-C18:1) [periplasm] → 1,2-Diacyl-sn-glycerol (dioctadec-11-enoyl, n-C18:1) [cytosol]

3. DHCINM transport via diffusion   periplasm
   3,4-Dihydroxy-trans-cinnamate [periplasm] ⇌ 3,4-Dihydroxy-trans-cinnamate [cytosol]

4. H+/Isovalerate symport (periplasm)
   H+ [periplasm] + 3-Methylbutanoic acid [periplasm] → H+ [cytosol] + 3-Methylbutanoic acid [cytosol]
   Genes: WP_006728210.1

5. Na+/Isovalerate symport (periplasm)
   Sodium [periplasm] + 3-Methylbutanoic acid [periplasm] → Sodium [cytosol] + 3-Methylbutanoic acid [cytosol]
   Genes: WP_006728210.1

6. 4-hydroxybenzoaldehyde transport in via proton symport  (periplasm)
   H+ [periplasm] + 4-Hydroxybenzaldehyde [periplasm] → H+ [cytosol] + 4-Hydroxybenzaldehyde [cytosol]

7. 4 hydroxyphenylacetate transport in via proton symport periplasm
   H+ [periplasm] + 4-Hydroxyphenylacetate [periplasm] → H+ [cytosol] + 4-Hydroxyphenylacetate [cytosol]
   Genes: WP_006724766.1

8. Acetate reversible transport via proton symport (periplasm)
   Acetate [periplasm] + H+ [periplasm] ⇌ Acetate [cytosol] + H+ [cytosol]
   Genes: WP_006726795.1 or WP_006728210.1

9. Na+/Acetate symport (periplasm)
   Acetate [periplasm] + Sodium [periplasm] ⇌ Acetate [cytosol] + Sodium [cytosol]
   Genes: WP_006728210.1

10. Adenosine transport in via proton symport (periplasm)
   Adenosine [periplasm] + H+ [periplasm] ⇌ Adenosine [cytosol] + H+ [cytosol]

11. L-alanine transport via ABC system (periplasm)
   ATP [cytosol] + H2O [cytosol] + L-Alanine [periplasm] → ADP [cytosol] + L-Alanine [cytosol] + H+ [cytosol] + Phosphate [cytosol]
   Genes: (WP_006725710.1 and WP_006725836.1 and WP_006725837.1 and WP_006725838.1 and WP_006725839.1) or (WP_006725710.1 and WP_006725836.1 and WP_006725837.1 and WP_006725839.1 and WP_006728267.1) or (WP_006728267.1 and WP_006728268.1 and WP_006728269.1 and WP_006728270.1 and WP_040300851.1)

12. D-alanyl-D-alanine (DalaDala) transport via ABC system (periplasm)
   ATP [cytosol] + H2O [cytosol] + D-Alanyl-D-alanine [periplasm] → ADP [cytosol] + D-Alanyl-D-alanine [cytosol] + H+ [cytosol] + Phosphate [cytosol]
   Genes: (WP_006724918.1 and WP_006725911.1 and WP_006725913.1 and WP_006728249.1 and WP_052018137.1) or (WP_006725911.1 and WP_006725913.1 and WP_006728248.1 and WP_006728249.1 and WP_052018137.1) or (WP_006727049.1 and WP_006727898.1 and WP_006727900.1 and WP_006727901.1 and WP_006727902.1) or (WP_006727898.1 and WP_006727899.1 and WP_006727900.1 and WP_006727901.1 and WP_006727902.1)

13. Arsenite transporter via sodium antiport (periplasm)
   Arsenite [cytosol] + Sodium [periplasm] → Sodium [cytosol] + Arsenite [periplasm]
   Genes: WP_006726932.1

14. L-aspartate transport via ABC system (periplasm), EC 3.6.3.21
   ATP [cytosol] + H2O [cytosol] + L-Aspartate [periplasm] → ADP [cytosol] + L-Aspartate [cytosol] + H+ [cytosol] + Phosphate [cytosol]
   Genes: WP_006728483.1 and WP_006728484.1 and WP_006728485.1 and WP_006728486.1

15. Aspartate transport via proton symport (2 H) (periplasm)
   L-Aspartate [periplasm] + 2 H+ [periplasm] → L-Aspartate [cytosol] + 2 H+ [cytosol]
   Genes: WP_006726795.1

16. Butanol transport via proton symport (periplasm)
   H+ [periplasm] + Butanol [periplasm] ⇌ H+ [cytosol] + Butanol [cytosol]

17. Butanesulfonate transport via ABC system (periplasm)
   ATP [cytosol] + H2O [cytosol] + Butanesulfonate [periplasm] → ADP [cytosol] + Butanesulfonate [cytosol] + H+ [cytosol] + Phosphate [cytosol]

18. Butyrate transport via proton symport, reversible (periplasm)
   Butyrate (n-C4:0) [periplasm] + H+ [periplasm] ⇌ Butyrate (n-C4:0) [cytosol] + H+ [cytosol]
   Genes: WP_006728210.1

19. Butyrate transport via sodium symport (periplasm)
   Butyrate (n-C4:0) [periplasm] + Sodium [periplasm] → Butyrate (n-C4:0) [cytosol] + Sodium [cytosol]
   Genes: WP_006728210.1

20. Benzaldehyde transport in via proton symport (periplasm)
   H+ [periplasm] + Benzaldehyde [periplasm] → H+ [cytosol] + Benzaldehyde [cytosol]

21. Benzoate transport in via proton symport (periplasm)
   H+ [periplasm] + Benzoate [periplasm] → H+ [cytosol] + Benzoate [cytosol]
   Genes: WP_006726795.1

22. Calcium transport via ABC system (periplasm), EC 3.6.3.8
   ATP [cytosol] + H2O [cytosol] + Calcium [periplasm] → ADP [cytosol] + Calcium [cytosol] + H+ [cytosol] + Phosphate [cytosol]
   Genes: WP_006724361.1

23. L-Cysteinylglycine (Cys-Gly) transport via ABC system (periplasm)
   ATP [cytosol] + H2O [cytosol] + Cys-Gly [periplasm] → ADP [cytosol] + Cys-Gly [cytosol] + H+ [cytosol] + Phosphate [cytosol]
   Genes: (WP_006727049.1 and WP_006727898.1 and WP_006727900.1 and WP_006727901.1 and WP_006727902.1) or (WP_006727898.1 and WP_006727899.1 and WP_006727900.1 and WP_006727901.1 and WP_006727902.1)

24. CO2 transporter via diffusion (periplasm)
   CO2 [periplasm] ⇌ CO2 [cytosol]
   Genes: none (spontaneous)

25. Conyferyl alcohol transport via diffusion   periplasm
   Coniferol [periplasm] ⇌ Coniferol [cytosol]

26. Cytidine transport in via proton symport (periplasm)
   Cytidine [periplasm] + H+ [periplasm] ⇌ Cytidine [cytosol] + H+ [cytosol]

27. D-alanine transport in via proton symport (periplasm)
   D-Alanine [periplasm] + H+ [periplasm] → D-Alanine [cytosol] + H+ [cytosol]

28. D-arabinose transport via proton antiport (periplasm)
   H+ [periplasm] + D Arabinose [cytosol] → H+ [cytosol] + D Arabinose [periplasm]
   Genes: WP_006725432.1

29. 1-deoxy-d-xyluose transport
   H+ [periplasm] + 1-deoxy-D-xylulose [periplasm] → 1-deoxy-D-xylulose [cytosol] + H+ [cytosol]

30. Ethanesulfonate transport via ABC system (periplasm)
   ATP [cytosol] + H2O [cytosol] + Ethanesulfonate [periplasm] → ADP [cytosol] + Ethanesulfonate [cytosol] + H+ [cytosol] + Phosphate [cytosol]
   Genes: WP_006725397.1 and WP_006725440.1 and WP_006725513.1

31. Ethanol reversible transport via diffusion (periplasm)
   Ethanol [periplasm] ⇌ Ethanol [cytosol]
   Genes: none (spontaneous)

32. Iron (II) transport via ABC system (GTP) (periplasm)
   GTP [cytosol] + H2O [cytosol] + Fe2+ [periplasm] → Fe2+ [cytosol] + GDP [cytosol] + H+ [cytosol] + Phosphate [cytosol]
   Genes: WP_006724339.1

33. Iron (III) transport via ABC system (GTP) (periplasm)
   GTP [cytosol] + H2O [cytosol] + Fe3+ [periplasm] → Fe3+ [cytosol] + GDP [cytosol] + H+ [cytosol] + Phosphate [cytosol]
   Genes: WP_006724339.1

34. Enterochelin transport2 via ABC system periplasm
   ATP [cytosol] + Enterochelin [cytosol] + H2O [cytosol] → ADP [cytosol] + H+ [cytosol] + Phosphate [cytosol] + Enterochelin [periplasm]
   Genes: WP_006726349.1 or WP_006728125.1

35. Fructoselysine transport via proton symport (periplasm)
   Fructoselysine [periplasm] + H+ [periplasm] → Fructoselysine [cytosol] + H+ [cytosol]

36. Fructose transport via PEP:Pyr PTS (f6p generating) (periplasm)
   Phosphoenolpyruvate [cytosol] + D-Fructose [periplasm] → D-Fructose 6-phosphate [cytosol] + Pyruvate [cytosol]

37. Pyruvate reversible transport via proton symport (periplasm)
   H+ [periplasm] + Pyruvate [periplasm] ⇌ H+ [cytosol] + Pyruvate [cytosol]
   Genes: WP_006728210.1

38. Fumarate transport via proton symport (2 H) (periplasm)
   Fumarate [periplasm] + 2 H+ [periplasm] → Fumarate [cytosol] + 2 H+ [cytosol]
   Genes: WP_006726795.1

39. Sn-glycerol-3-phosphocholine transport via ABC system (periplasm)
   ATP [cytosol] + H2O [cytosol] + Sn-Glycero-3-phosphocholine [periplasm] → ADP [cytosol] + Sn-Glycero-3-phosphocholine [cytosol] + H+ [cytosol] + Phosphate [cytosol]
   Genes: (WP_006725007.1 and WP_006726480.1 and WP_006726481.1 and WP_006726482.1) or (WP_006725895.1 and WP_006726480.1 and WP_006726481.1 and WP_006726482.1)

40. Sn-glycerol-3-phosphoethanolamine transport via ABC system (periplasm)
   ATP [cytosol] + H2O [cytosol] + Sn-Glycero-3-phosphoethanolamine [periplasm] → ADP [cytosol] + Sn-Glycero-3-phosphoethanolamine [cytosol] + H+ [cytosol] + Phosphate [cytosol]
   Genes: (WP_006725007.1 and WP_006726480.1 and WP_006726481.1 and WP_006726482.1) or (WP_006725895.1 and WP_006726480.1 and WP_006726481.1 and WP_006726482.1)

41. Sn-glycerol-3-phosphoglycerol transport via ABC system (periplasm)
   ATP [cytosol] + H2O [cytosol] + Glycerophosphoglycerol [periplasm] → ADP [cytosol] + Glycerophosphoglycerol [cytosol] + H+ [cytosol] + Phosphate [cytosol]
   Genes: (WP_006725007.1 and WP_006726480.1 and WP_006726481.1 and WP_006726482.1) or (WP_006725895.1 and WP_006726480.1 and WP_006726481.1 and WP_006726482.1)

42. Sn-glycerol-3-phosphoethanolamine transport via ABC system (periplasm)
   ATP [cytosol] + H2O [cytosol] + Sn-Glycero-3-phospho-1-inositol [periplasm] → ADP [cytosol] + Sn-Glycero-3-phospho-1-inositol [cytosol] + H+ [cytosol] + Phosphate [cytosol]
   Genes: (WP_006725007.1 and WP_006726480.1 and WP_006726481.1 and WP_006726482.1) or (WP_006725895.1 and WP_006726480.1 and WP_006726481.1 and WP_006726482.1)

43. Sn-glycerol-3-phosphoserine transport via ABC system (periplasm)
   ATP [cytosol] + H2O [cytosol] + Glycerophosphoserine [periplasm] → ADP [cytosol] + Glycerophosphoserine [cytosol] + H+ [cytosol] + Phosphate [cytosol]
   Genes: (WP_006725007.1 and WP_006726480.1 and WP_006726481.1 and WP_006726482.1) or (WP_006725895.1 and WP_006726480.1 and WP_006726481.1 and WP_006726482.1)

44. L-galactonate transport via proton symport (periplasm)
   L-Galactonate [periplasm] + H+ [periplasm] → L-Galactonate [cytosol] + H+ [cytosol]

45. D-glucose transport via ABC system (periplasm), EC 3.6.3.17
   ATP [cytosol] + H2O [cytosol] + D-Glucose [periplasm] → ADP [cytosol] + D-Glucose [cytosol] + H+ [cytosol] + Phosphate [cytosol]
   Genes: WP_006725895.1 and WP_006726197.1 and WP_006726198.1 and WP_006726199.1

46. D-gluconate transport via proton symport, reversible (periplasm)
   D-Gluconate [periplasm] + H+ [periplasm] ⇌ D-Gluconate [cytosol] + H+ [cytosol]

47. D-glucuronate transport via proton symport, reversible (periplasm)
   D-Glucuronate [periplasm] + H+ [periplasm] ⇌ D-Glucuronate [cytosol] + H+ [cytosol]

48. L-glutamate transport via ABC system (periplasm), EC 3.6.3.21
   ATP [cytosol] + H2O [cytosol] + L-Glutamate [periplasm] → ADP [cytosol] + L-Glutamate [cytosol] + H+ [cytosol] + Phosphate [cytosol]
   Genes: WP_006728483.1 and WP_006728484.1 and WP_006728485.1 and WP_006728486.1

49. Glycine betaine transport via ABC system (periplasm)
   ATP [cytosol] + H2O [cytosol] + Glycine betaine [periplasm] → ADP [cytosol] + Glycine betaine [cytosol] + H+ [cytosol] + Phosphate [cytosol]
   Genes: WP_006725703.1 and WP_006725704.1 and WP_006725705.1

50. Sn-Glycerol 2-phosphate transport via ABC system (periplasm)
   ATP [cytosol] + H2O [cytosol] + Glycerol 2-phosphate [periplasm] → ADP [cytosol] + Glycerol 2-phosphate [cytosol] + H+ [cytosol] + Phosphate [cytosol]
   Genes: (WP_006725007.1 and WP_006726480.1 and WP_006726481.1 and WP_006726482.1) or (WP_006725895.1 and WP_006726480.1 and WP_006726481.1 and WP_006726482.1)

51. Sn-Glycerol 3-phosphate transport via ABC system (periplasm), EC 3.6.3.20
   ATP [cytosol] + H2O [cytosol] + Glycerol 3-phosphate [periplasm] → ADP [cytosol] + Glycerol 3-phosphate [cytosol] + H+ [cytosol] + Phosphate [cytosol]
   Genes: (WP_006725007.1 and WP_006726480.1 and WP_006726481.1 and WP_006726482.1) or (WP_006725895.1 and WP_006726480.1 and WP_006726481.1 and WP_006726482.1)

52. Glycerol transport via channel (periplasm)
   Glycerol [cytosol] ⇌ Glycerol [periplasm]
   Genes: none (spontaneous)

53. H2O transport via diffusion (periplasm)
   H2O [periplasm] ⇌ H2O [cytosol]
   Genes: none (spontaneous)

54. Hexanoate transport via proton symport, reversible (periplasm)
   H+ [periplasm] + Hexanoate (n-C6:0) [periplasm] ⇌ H+ [cytosol] + Hexanoate (n-C6:0) [cytosol]

55. L-histidine transport via ABC system (periplasm), EC 3.6.3.21
   ATP [cytosol] + H2O [cytosol] + L-Histidine [periplasm] → ADP [cytosol] + H+ [cytosol] + L-Histidine [cytosol] + Phosphate [cytosol]
   Genes: (WP_006725492.1 and WP_006726087.1) or (WP_006728483.1 and WP_006728484.1 and WP_006728485.1 and WP_006728486.1) or (WP_006728267.1 and WP_006728268.1 and WP_006728269.1 and WP_006728270.1 and WP_040300851.1)

56. L-isoleucine transport via ABC system (periplasm)
   ATP [cytosol] + H2O [cytosol] + L-Isoleucine [periplasm] → ADP [cytosol] + H+ [cytosol] + L-Isoleucine [cytosol] + Phosphate [cytosol]
   Genes: (WP_006728483.1 and WP_006728484.1 and WP_006728485.1 and WP_006728486.1) or (WP_006725710.1 and WP_006725836.1 and WP_006725837.1 and WP_006725838.1 and WP_006725839.1) or (WP_006725710.1 and WP_006725836.1 and WP_006725837.1 and WP_006725839.1 and WP_006728267.1)

57. Isethionate transport via ABC system (periplasm)
   ATP [cytosol] + H2O [cytosol] + Isethionic acid [periplasm] → ADP [cytosol] + H+ [cytosol] + Isethionic acid [cytosol] + Phosphate [cytosol]
   Genes: WP_006725397.1 and WP_006725440.1 and WP_006725513.1

58. KDO(2)-lipid IV A transport via ABC system (periplasm)
   ATP [cytosol] + H2O [cytosol] + KDO(2)-lipid IV(A) [cytosol] → ADP [cytosol] + H+ [cytosol] + Phosphate [cytosol] + KDO(2)-lipid IV(A) [periplasm]
   Genes: WP_040299577.1

59. L-leucine transport via ABC system (periplasm)
   ATP [cytosol] + H2O [cytosol] + L-Leucine [periplasm] → ADP [cytosol] + H+ [cytosol] + L-Leucine [cytosol] + Phosphate [cytosol]
   Genes: (WP_006725836.1 and WP_006725837.1 and WP_006725838.1 and WP_006725839.1) or (WP_006728483.1 and WP_006728484.1 and WP_006728485.1 and WP_006728486.1) or (WP_006725710.1 and WP_006725836.1 and WP_006725837.1 and WP_006725838.1 and WP_006725839.1) or (WP_006725710.1 and WP_006725836.1 and WP_006725837.1 and WP_006725839.1 and WP_006728267.1) or (WP_006728267.1 and WP_006728268.1 and WP_006728269.1 and WP_006728270.1 and WP_040300851.1)

60. D-Malate transport via proton symport (2 H) (periplasm)
   2 H+ [periplasm] + D-Malate [periplasm] → 2 H+ [cytosol] + D-Malate [cytosol]
   Genes: WP_006726795.1

61. Malate transport via proton symport (2 H) (periplasm)
   2 H+ [periplasm] + L-Malate [periplasm] → 2 H+ [cytosol] + L-Malate [cytosol]
   Genes: WP_006726795.1

62. Melibiose transport in via symport (periplasm)
   H+ [periplasm] + Melibiose [periplasm] → H+ [cytosol] + Melibiose [cytosol]
   Genes: WP_006727563.1

63. Methanol reversible transport via diffusion (periplasm)
   Methanol [periplasm] ⇌ Methanol [cytosol]
   Genes: none (spontaneous)

64. L-methionine transport via ABC system (periplasm)
   ATP [cytosol] + H2O [cytosol] + L-Methionine [periplasm] → ADP [cytosol] + H+ [cytosol] + L-Methionine [cytosol] + Phosphate [cytosol]
   Genes: (WP_006724596.1 and WP_006724597.1) or (WP_006728483.1 and WP_006728484.1 and WP_006728485.1 and WP_006728486.1)

65. Methanesulfonate transport via ABC system (periplasm)
   ATP [cytosol] + H2O [cytosol] + Methanesulfonate [periplasm] → ADP [cytosol] + H+ [cytosol] + Methanesulfonate [cytosol] + Phosphate [cytosol]
   Genes: WP_006725397.1 and WP_006725440.1 and WP_006725513.1

66. Nitrate transport via ABC system (periplasm), EC 3.6.3.26
   ATP [cytosol] + H2O [cytosol] + Nitrate [periplasm] → ADP [cytosol] + H+ [cytosol] + Nitrate [cytosol] + Phosphate [cytosol]
   Genes: WP_006725338.1 and WP_040299597.1

67. Oxaloacetate transport via proton symport 2 H  periplasm
   2 H+ [periplasm] + Oxaloacetate [periplasm] → 2 H+ [cytosol] + Oxaloacetate [cytosol]
   Genes: WP_006726795.1

68. Orotate transport via proton symport (2 H) (periplasm)
   2 H+ [periplasm] + Orotate [periplasm] → 2 H+ [cytosol] + Orotate [cytosol]
   Genes: WP_006726795.1

69. Oxalate:Formate antiporter (periplasm)
   Formate [cytosol] + Oxalate [periplasm] ⇌ Oxalate [cytosol] + Formate [periplasm]

70. Phosphatidate transport via ABC system (n-C12:0, periplasm)
   ATP [cytosol] + H2O [cytosol] + 1,2-didodecanoyl-sn-glycerol 3-phosphate [cytosol] → ADP [cytosol] + H+ [cytosol] + Phosphate [cytosol] + 1,2-didodecanoyl-sn-glycerol 3-phosphate [periplasm]
   Genes: WP_040299577.1

71. Phosphatidate transport via ABC system (n-C14:0, periplasm)
   ATP [cytosol] + H2O [cytosol] + 1,2-ditetradecanoyl-sn-glycerol 3-phosphate [cytosol] → ADP [cytosol] + H+ [cytosol] + Phosphate [cytosol] + 1,2-ditetradecanoyl-sn-glycerol 3-phosphate [periplasm]
   Genes: WP_040299577.1

72. Phosphatidate transport via ABC system (n-C14:1, periplasm)
   ATP [cytosol] + H2O [cytosol] + 1,2-ditetradec-7-enoyl-sn-glycerol 3-phosphate [cytosol] → ADP [cytosol] + H+ [cytosol] + Phosphate [cytosol] + 1,2-ditetradec-7-enoyl-sn-glycerol 3-phosphate [periplasm]
   Genes: WP_040299577.1

73. Phosphatidate transport via ABC system (n-C16:0, periplasm)
   ATP [cytosol] + H2O [cytosol] + 1,2-dihexadecanoyl-sn-glycerol 3-phosphate [cytosol] → ADP [cytosol] + H+ [cytosol] + Phosphate [cytosol] + 1,2-dihexadecanoyl-sn-glycerol 3-phosphate [periplasm]
   Genes: WP_040299577.1

74. Phosphatidate transport via ABC system (n-C16:1, periplasm)
   ATP [cytosol] + H2O [cytosol] + 1,2-dihexadec-9-enoyl-sn-glycerol 3-phosphate [cytosol] → ADP [cytosol] + H+ [cytosol] + Phosphate [cytosol] + 1,2-dihexadec-9-enoyl-sn-glycerol 3-phosphate [periplasm]
   Genes: WP_040299577.1

75. Phosphatidate transport via ABC system (n-C18:0, periplasm)
   ATP [cytosol] + H2O [cytosol] + 1,2-dioctadecanoyl-sn-glycerol 3-phosphate [cytosol] → ADP [cytosol] + H+ [cytosol] + Phosphate [cytosol] + 1,2-dioctadecanoyl-sn-glycerol 3-phosphate [periplasm]
   Genes: WP_040299577.1

76. Phosphatidate transport via ABC system (n-C18:1, periplasm)
   ATP [cytosol] + H2O [cytosol] + 1,2-dioctadec-11-enoyl-sn-glycerol 3-phosphate [cytosol] → ADP [cytosol] + H+ [cytosol] + Phosphate [cytosol] + 1,2-dioctadec-11-enoyl-sn-glycerol 3-phosphate [periplasm]
   Genes: WP_040299577.1

77. Phosphatidylethanolamine transport via ABC system (n-C12:0, periplasm)
   ATP [cytosol] + H2O [cytosol] + Phosphatidylethanolamine (didodecanoyl, n-C12:0) [cytosol] → ADP [cytosol] + H+ [cytosol] + Phosphate [cytosol] + Phosphatidylethanolamine (didodecanoyl, n-C12:0) [periplasm]
   Genes: WP_006728125.1 or WP_040299577.1

78. Phosphatidylethanolamine transport via ABC system (n-C14:0, periplasm)
   ATP [cytosol] + H2O [cytosol] + Phosphatidylethanolamine (ditetradecanoyl, n-C14:0) [cytosol] → ADP [cytosol] + H+ [cytosol] + Phosphate [cytosol] + Phosphatidylethanolamine (ditetradecanoyl, n-C14:0) [periplasm]
   Genes: WP_040299577.1

79. Phosphatidylethanolamine transport via ABC system (n-C14:1, periplasm)
   ATP [cytosol] + H2O [cytosol] + Phosphatidylethanolamine (ditetradec-7-enoyl, n-C14:1) [cytosol] → ADP [cytosol] + H+ [cytosol] + Phosphate [cytosol] + Phosphatidylethanolamine (ditetradec-7-enoyl, n-C14:1) [periplasm]
   Genes: WP_040299577.1

80. Phosphatidylethanolamine transport via ABC system (n-C16:0, periplasm)
   ATP [cytosol] + H2O [cytosol] + Phosphatidylethanolamine (dihexadecanoyl, n-C16:0) [cytosol] → ADP [cytosol] + H+ [cytosol] + Phosphate [cytosol] + Phosphatidylethanolamine (dihexadecanoyl, n-C16:0) [periplasm]
   Genes: WP_006728125.1 or WP_040299577.1

81. Phosphatidylethanolamine transport via ABC system (n-C16:1, periplasm)
   ATP [cytosol] + H2O [cytosol] + Phosphatidylethanolamine (dihexadec-9enoyl, n-C16:1) [cytosol] → ADP [cytosol] + H+ [cytosol] + Phosphate [cytosol] + Phosphatidylethanolamine (dihexadec-9enoyl, n-C16:1) [periplasm]
   Genes: WP_006728125.1 or WP_040299577.1

82. Phosphatidylethanolamine transport via ABC system (n-C18:0, periplasm)
   ATP [cytosol] + H2O [cytosol] + Phosphatidylethanolamine (dioctadecanoyl, n-C18:0) [cytosol] → ADP [cytosol] + H+ [cytosol] + Phosphate [cytosol] + Phosphatidylethanolamine (dioctadecanoyl, n-C18:0) [periplasm]
   Genes: WP_006728125.1 or WP_040299577.1

83. Phosphatidylethanolamine transport via ABC system (n-C18:1, periplasm)
   ATP [cytosol] + H2O [cytosol] + Phosphatidylethanolamine (dioctadec-11-enoyl, n-C18:1) [cytosol] → ADP [cytosol] + H+ [cytosol] + Phosphate [cytosol] + Phosphatidylethanolamine (dioctadec-11-enoyl, n-C18:1) [periplasm]
   Genes: WP_006728125.1 or WP_040299577.1

84. Phosphatidylglycerol transport via ABC system (n-C12:0, periplasm)
   ATP [cytosol] + H2O [cytosol] + Phosphatidylglycerol (didodecanoyl, n-C12:0) [cytosol] → ADP [cytosol] + H+ [cytosol] + Phosphate [cytosol] + Phosphatidylglycerol (didodecanoyl, n-C12:0) [periplasm]
   Genes: WP_040299577.1

85. Phosphatidylglycerol transport via ABC system (n-C14:0, periplasm)
   ATP [cytosol] + H2O [cytosol] + Phosphatidylglycerol (ditetradecanoyl, n-C14:0) [cytosol] → ADP [cytosol] + H+ [cytosol] + Phosphate [cytosol] + Phosphatidylglycerol (ditetradecanoyl, n-C14:0) [periplasm]
   Genes: WP_040299577.1

86. Phosphatidylglycerol transport via ABC system (n-C14:1, periplasm)
   ATP [cytosol] + H2O [cytosol] + Phosphatidylglycerol (ditetradec-7-enoyl, n-C14:1) [cytosol] → ADP [cytosol] + H+ [cytosol] + Phosphate [cytosol] + Phosphatidylglycerol (ditetradec-7-enoyl, n-C14:1) [periplasm]
   Genes: WP_040299577.1

87. Phosphatidylglycerol transport via ABC system (n-C16:0, periplasm)
   ATP [cytosol] + H2O [cytosol] + Phosphatidylglycerol (dihexadecanoyl, n-C16:0) [cytosol] → ADP [cytosol] + H+ [cytosol] + Phosphate [cytosol] + Phosphatidylglycerol (dihexadecanoyl, n-C16:0) [periplasm]
   Genes: WP_040299577.1

88. Phosphatidylglycerol transport via ABC system (n-C16:1, periplasm)
   ATP [cytosol] + H2O [cytosol] + Phosphatidylglycerol (dihexadec-9-enoyl, n-C16:1) [cytosol] → ADP [cytosol] + H+ [cytosol] + Phosphate [cytosol] + Phosphatidylglycerol (dihexadec-9-enoyl, n-C16:1) [periplasm]
   Genes: WP_040299577.1

89. Phosphatidylglycerol transport via ABC system (n-C18:0, periplasm)
   ATP [cytosol] + H2O [cytosol] + Phosphatidylglycerol (dioctadecanoyl, n-C18:0) [cytosol] → ADP [cytosol] + H+ [cytosol] + Phosphate [cytosol] + Phosphatidylglycerol (dioctadecanoyl, n-C18:0) [periplasm]
   Genes: WP_040299577.1

90. Phosphatidylglycerol transport via ABC system (n-C18:1, periplasm)
   ATP [cytosol] + H2O [cytosol] + Phosphatidylglycerol (dioctadec-11-enoyl, n-C18:1) [cytosol] → ADP [cytosol] + H+ [cytosol] + Phosphate [cytosol] + Phosphatidylglycerol (dioctadec-11-enoyl, n-C18:1) [periplasm]
   Genes: WP_040299577.1

91. Phosphatidylglycerophosphate transport via ABC system (n-C12:0, periplasm)
   ATP [cytosol] + H2O [cytosol] + Phosphatidylglycerophosphate (didodecanoyl, n-C12:0) [cytosol] → ADP [cytosol] + H+ [cytosol] + Phosphate [cytosol] + Phosphatidylglycerophosphate (didodecanoyl, n-C12:0) [periplasm]
   Genes: WP_006728125.1 or WP_040299577.1

92. Phosphatidylglycerophosphate transport via ABC system (n-C14:0, periplasm)
   ATP [cytosol] + H2O [cytosol] + Phosphatidylglycerophosphate (ditetradecanoyl, n-C14:0) [cytosol] → ADP [cytosol] + H+ [cytosol] + Phosphate [cytosol] + Phosphatidylglycerophosphate (ditetradecanoyl, n-C14:0) [periplasm]
   Genes: WP_040299577.1

93. Phosphatidylglycerophosphate transport via ABC system (n-C14:1, periplasm)
   ATP [cytosol] + H2O [cytosol] + Phosphatidylglycerophosphate (ditetradec-7-enoyl, n-C14:1) [cytosol] → ADP [cytosol] + H+ [cytosol] + Phosphate [cytosol] + Phosphatidylglycerophosphate (ditetradec-7-enoyl, n-C14:1) [periplasm]
   Genes: WP_040299577.1

94. Phosphatidylglycerophosphate transport via ABC system (n-C16:0, periplasm)
   ATP [cytosol] + H2O [cytosol] + Phosphatidylglycerophosphate (dihexadecanoyl, n-C16:0) [cytosol] → ADP [cytosol] + H+ [cytosol] + Phosphate [cytosol] + Phosphatidylglycerophosphate (dihexadecanoyl, n-C16:0) [periplasm]
   Genes: WP_006728125.1 or WP_040299577.1

95. Phosphatidylglycerophosphate transport via ABC system (n-C16:1, periplasm)
   ATP [cytosol] + H2O [cytosol] + Phosphatidylglycerophosphate (dihexadec-9-enoyl, n-C16:1) [cytosol] → ADP [cytosol] + H+ [cytosol] + Phosphate [cytosol] + Phosphatidylglycerophosphate (dihexadec-9-enoyl, n-C16:1) [periplasm]
   Genes: WP_006728125.1 or WP_040299577.1

96. Phosphatidylglycerophosphate transport via ABC system (n-C18:0, periplasm)
   ATP [cytosol] + H2O [cytosol] + Phosphatidylglycerophosphate (dioctadecanoyl, n-C18:0) [cytosol] → ADP [cytosol] + H+ [cytosol] + Phosphate [cytosol] + Phosphatidylglycerophosphate (dioctadecanoyl, n-C18:0) [periplasm]
   Genes: WP_006728125.1 or WP_040299577.1

97. Phosphatidylglycerophosphate transport via ABC system (n-C18:1, periplasm)
   ATP [cytosol] + H2O [cytosol] + Phosphatidylglycerophosphate (dioctadec-11-enoyl, n-C18:1) [cytosol] → ADP [cytosol] + H+ [cytosol] + Phosphate [cytosol] + Phosphatidylglycerophosphate (dioctadec-11-enoyl, n-C18:1) [periplasm]
   Genes: WP_006728125.1 or WP_040299577.1

98. Phosphate transport in via three Na+ symporter (periplasm)
   3 Sodium [periplasm] + Phosphate [periplasm] → 3 Sodium [cytosol] + Phosphate [cytosol]
   Genes: WP_006727715.1

99. Inorganic diphosphatase (one proton translocation) (periplasm), EC 3.6.1.1
   H2O [cytosol] + Diphosphate [cytosol] → 2 Phosphate [cytosol] + H+ [periplasm]
   Genes: WP_040300466.1

100. H+/Propionate symporter (periplasm)
   H+ [periplasm] + Propionate (n-C3:0) [periplasm] → H+ [cytosol] + Propionate (n-C3:0) [cytosol]
   Genes: WP_006728210.1

101. Na+/Propionate symporter (periplasm)
   Sodium [periplasm] + Propionate (n-C3:0) [periplasm] → Sodium [cytosol] + Propionate (n-C3:0) [cytosol]
   Genes: WP_006728210.1

102. L-proline transport via ABC system (periplasm)
   ATP [cytosol] + H2O [cytosol] + L-Proline [periplasm] → ADP [cytosol] + H+ [cytosol] + Phosphate [cytosol] + L-Proline [cytosol]
   Genes: (WP_006725703.1 and WP_006725704.1 and WP_006725705.1) or (WP_006728483.1 and WP_006728484.1 and WP_006728485.1 and WP_006728486.1) or (WP_006728267.1 and WP_006728268.1 and WP_006728269.1 and WP_006728270.1 and WP_040300851.1)

103. L-Prolinylglycine (Pro-Gly) transport via ABC system (periplasm)
   ATP [cytosol] + H2O [cytosol] + L-Prolinylglycine [periplasm] → ADP [cytosol] + H+ [cytosol] + Phosphate [cytosol] + L-Prolinylglycine [cytosol]
   Genes: (WP_006727049.1 and WP_006727898.1 and WP_006727900.1 and WP_006727901.1 and WP_006727902.1) or (WP_006727898.1 and WP_006727899.1 and WP_006727900.1 and WP_006727901.1 and WP_006727902.1)

104. Putrescine transport via ABC system (periplasm), EC 3.6.3.31
   ATP [cytosol] + H2O [cytosol] + Putrescine [periplasm] → ADP [cytosol] + H+ [cytosol] + Phosphate [cytosol] + Putrescine [cytosol]
   Genes: WP_006727829.1 or (WP_006724631.1 and WP_006724773.1 and WP_006727042.1 and WP_006728773.1) or (WP_006725466.1 and WP_006725467.1 and WP_006727815.1 and WP_006728771.1) or (WP_006726420.1 and WP_006726421.1 and WP_006726422.1 and WP_006726423.1) or (WP_006726421.1 and WP_006726422.1 and WP_006726423.1 and WP_006727339.1) or (WP_006727012.1 and WP_006727013.1 and WP_006727014.1 and WP_006727015.1)

105. Pyruvate transport via sodium symport
   Sodium [periplasm] + Pyruvate [periplasm] → Sodium [cytosol] + Pyruvate [cytosol]
   Genes: WP_006728210.1

106. D-ribose transport via ABC system (periplasm), EC 3.6.3.17
   ATP [cytosol] + H2O [cytosol] + D-Ribose [periplasm] → ADP [cytosol] + H+ [cytosol] + Phosphate [cytosol] + D-Ribose [cytosol]
   Genes: WP_006728328.1 or (WP_006724370.1 and WP_006727103.1 and WP_006727856.1) or (WP_006724370.1 and WP_006727103.1 and WP_052018230.1) or (WP_006724781.1 and WP_006724782.1 and WP_006727886.1)

107. Salmochelin S4 transport via ABC system periplasm
   ATP [cytosol] + H2O [cytosol] + Salmochelin-S4 [cytosol] → ADP [cytosol] + H+ [cytosol] + Phosphate [cytosol] + Salmochelin-S4 [periplasm]
   Genes: WP_006726349.1 or WP_006728125.1

108. L-serine reversible transport via proton symport (periplasm)
   H+ [periplasm] + L-Serine [periplasm] ⇌ H+ [cytosol] + L-Serine [cytosol]

109. Sulfite transport via ABC system (periplasm)
   ATP [cytosol] + H2O [cytosol] + Sulfite [periplasm] → ADP [cytosol] + H+ [cytosol] + Phosphate [cytosol] + Sulfite [cytosol]
   Genes: WP_006724559.1 and WP_006724560.1 and WP_006724561.1 and WP_006727110.1

110. Sulfoacetate transport via ABC system (periplasm)
   ATP [cytosol] + H2O [cytosol] + Sulfoacetate [periplasm] → ADP [cytosol] + H+ [cytosol] + Phosphate [cytosol] + Sulfoacetate [cytosol]

111. D Tartrate facilitated transport periplasm
   D-tartrate [periplasm] ⇌ D-tartrate [cytosol]

112. Taurine transport via ABC system (periplasm), EC 3.6.3.36
   ATP [cytosol] + H2O [cytosol] + Taurine [periplasm] → ADP [cytosol] + H+ [cytosol] + Phosphate [cytosol] + Taurine [cytosol]
   Genes: WP_006725397.1 and WP_006725440.1 and WP_006725513.1

113. L-tyrosine reversible transport via proton symport (periplasm)
   H+ [periplasm] + L-Tyrosine [periplasm] ⇌ H+ [cytosol] + L-Tyrosine [cytosol]
   Genes: WP_006724537.1

114. UHBZ1t LPAREN pp RPAREN
   H+ [periplasm] + 4-Hydroxybenzoate [periplasm] ⇌ 4-Hydroxybenzoate [cytosol] + H+ [cytosol]

115. Uridine transport in via proton symport (periplasm)
   H+ [periplasm] + Uridine [periplasm] ⇌ H+ [cytosol] + Uridine [cytosol]

116. L-valine transport via ABC system (periplasm)
   ATP [cytosol] + H2O [cytosol] + L-Valine [periplasm] → ADP [cytosol] + H+ [cytosol] + Phosphate [cytosol] + L-Valine [cytosol]
   Genes: (WP_006728483.1 and WP_006728484.1 and WP_006728485.1 and WP_006728486.1) or (WP_006725710.1 and WP_006725836.1 and WP_006725837.1 and WP_006725838.1 and WP_006725839.1) or (WP_006725710.1 and WP_006725836.1 and WP_006725837.1 and WP_006725839.1 and WP_006728267.1)

117. D-xylose transport via ABC system (periplasm)
   ATP [cytosol] + H2O [cytosol] + D-Xylose [periplasm] → ADP [cytosol] + H+ [cytosol] + Phosphate [cytosol] + D-Xylose [cytosol]
   Genes: WP_006724246.1 and WP_006724247.1 and WP_006727194.1

118. L-arginine transport via ABC system (periplasm), EC 3.6.3.21
   ATP [cytosol] + H2O [cytosol] + L-Arginine [periplasm] → ADP [cytosol] + L-Arginine [cytosol] + H+ [cytosol] + Phosphate [cytosol]
   Genes: (WP_006725492.1 and WP_006726087.1) or (WP_006728483.1 and WP_006728484.1 and WP_006728485.1 and WP_006728486.1)

119. L-arginine transport out via proton antiport (cytoplasm to periplasm)
   L-Arginine [cytosol] + H+ [periplasm] → H+ [cytosol] + L-Arginine [periplasm]
   Genes: WP_006725532.1

120. Arsenate reversible transport via symport (periplasm)
   H+ [periplasm] + Arsenate [periplasm] ⇌ Arsenate [cytosol] + H+ [cytosol]

121. Arsenate transporter via sodium antiport (periplasm)
   Arsenate [cytosol] + Sodium [periplasm] → Sodium [cytosol] + Arsenate [periplasm]
   Genes: WP_006726932.1

122. Chromate transport via ABC system (periplasm)
   ATP [cytosol] + H2O [cytosol] + Chromate [periplasm] → ADP [cytosol] + H+ [cytosol] + Phosphate [cytosol] + Chromate [cytosol]
   Genes: WP_006724559.1 and WP_006724560.1 and WP_006724561.1 and WP_006727110.1

123. Chromate transport out via proton antiport (cytoplasm to periplasm)
   H+ [periplasm] + Chromate [cytosol] → H+ [cytosol] + Chromate [periplasm]
   Genes: WP_006726595.1

124. L-cysteine uptake via ABC system (periplasm), EC 3.6.3.21
   ATP [cytosol] + H2O [cytosol] + L-Cysteine [periplasm] → ADP [cytosol] + L-Cysteine [cytosol] + H+ [cytosol] + Phosphate [cytosol]
   Genes: WP_006724012.1 and WP_006724084.1 and WP_006725492.1

125. L-cysteine export via facilitated transport
   L-Cysteine [cytosol] → L-Cysteine [periplasm]
   Genes: WP_006726001.1

126. Glutathione export via ABC system (cytoplasm to periplasm)
   ATP [cytosol] + Reduced glutathione [cytosol] + H2O [cytosol] → ADP [cytosol] + H+ [cytosol] + Phosphate [cytosol] + Reduced glutathione [periplasm]

127. Reduced glutathione via ABC system (periplasm)
   ATP [cytosol] + H2O [cytosol] + Reduced glutathione [periplasm] → ADP [cytosol] + Reduced glutathione [cytosol] + H+ [cytosol] + Phosphate [cytosol]
   Genes: (WP_006725386.1 and WP_006725390.1 and WP_006725391.1 and WP_006725392.1) or (WP_006725386.1 and WP_006725390.1 and WP_006725391.1 and WP_006726507.1) or (WP_006725386.1 and WP_006725390.1 and WP_006725391.1 and WP_006727047.1)

128. Indole transport via proton symport, irreversible (periplasm)
   H+ [cytosol] + Indole [cytosol] → H+ [periplasm] + Indole [periplasm]
   Genes: WP_006728288.1 or (WP_006728288.1 and WP_006728289.1)

129. Indole transport via proton symport, reversible (periplasm)
   H+ [periplasm] + Indole [periplasm] ⇌ H+ [cytosol] + Indole [cytosol]

130. Lactose transport via proton aniport (periplasm)
   Lactose [cytosol] + H+ [periplasm] → H+ [cytosol] + Lactose [periplasm]
   Genes: WP_006728506.1

131. Lactose transport via proton symport (periplasm)
   H+ [periplasm] + Lactose [periplasm] ⇌ H+ [cytosol] + Lactose [cytosol]

132. L-lysine transport via ABC system (periplasm), EC 3.6.3.21
   ATP [cytosol] + H2O [cytosol] + L-Lysine [periplasm] → ADP [cytosol] + H+ [cytosol] + L-Lysine [cytosol] + Phosphate [cytosol]
   Genes: (WP_006725492.1 and WP_006726087.1) or (WP_006725139.1 and WP_006726050.1 and WP_006726051.1 and WP_006726447.1)

133. L-lysine transport out via proton antiport (cytoplasm to periplasm)
   L-Lysine [cytosol] + H+ [periplasm] → H+ [cytosol] + L-Lysine [periplasm]
   Genes: WP_006724427.1 or WP_006725532.1

134. Spermidine transport via ABC system (periplasm), EC 3.6.3.31
   ATP [cytosol] + H2O [cytosol] + Spermidine [periplasm] → ADP [cytosol] + H+ [cytosol] + Phosphate [cytosol] + Spermidine [cytosol]
   Genes: (WP_006724631.1 and WP_006724773.1 and WP_006727042.1 and WP_006728773.1) or (WP_006725466.1 and WP_006725467.1 and WP_006727815.1 and WP_006728771.1) or (WP_006727012.1 and WP_006727013.1 and WP_006727014.1 and WP_006727015.1)

135. Spermidine transport out via proton antiport (periplasm)
   Spermidine [cytosol] + H+ [periplasm] → H+ [cytosol] + Spermidine [periplasm]
   Genes: WP_040300799.1

136. Succinate transport via proton symport (2 H) (periplasm)
   2 H+ [periplasm] + Succinate [periplasm] → 2 H+ [cytosol] + Succinate [cytosol]
   Genes: WP_006726795.1

137. Succinate transport out via proton antiport (periplasm)
   Succinate [cytosol] + H+ [periplasm] → H+ [cytosol] + Succinate [periplasm]

138. L-threonine transport via ABC system (periplasm)
   ATP [cytosol] + H2O [cytosol] + L-Threonine [periplasm] → ADP [cytosol] + H+ [cytosol] + Phosphate [cytosol] + L-Threonine [cytosol]
   Genes: (WP_006725710.1 and WP_006725836.1 and WP_006725837.1 and WP_006725838.1 and WP_006725839.1) or (WP_006725710.1 and WP_006725836.1 and WP_006725837.1 and WP_006725839.1 and WP_006728267.1)

139. L-threonine efflux transport via proton antiport (periplasm)
   L-Threonine [cytosol] + H+ [periplasm] → H+ [cytosol] + L-Threonine [periplasm]
   Genes: WP_006725553.1 or WP_006726428.1